KBase model GCF_000023965.1: Lipopolysaccharide Biosynthesis / Recycling
Organism: Halomicrobium mukohataei DSM 12286
10 reactions.
The model file names no subsystems; reactions are grouped by the subsystem or pathway that their identifiers have in BiGG, VMH, KEGG or MetaCyc, so a group may be only a fragment of its pathway.

reaction | equation | compartment | EC | gene rule | PMID
LPS heptose kinase I (LPS core synthesis) | ATP + heptosyl-heptosyl-kdo2-lipidA => ADP + 4 H+ + phospho-heptosyl-heptosyl-kdo2-lipidA | cytosol | - | - | -
heptosyltransferase III (LPS core synthesis) | ADP-L-glycero-D-manno-heptose + phospho-heptosyl-heptosyl-kdo2-lipidA => ADP + heptosyl-phospho-heptosyl-heptosyl-kdo2-lipidA | cytosol | - | - | -
LPS heptose kinase II (LPS core synthesis) | ATP + heptosyl-phospho-heptosyl-heptosyl-kdo2-lipidA => ADP + H+ + phospho-heptosyl-phospho-heptosyl-heptosyl-kdo2-lipidA | cytosol | - | - | -
3-deoxy-D-manno-octulosonic acid transferase III (LPS core biosynthesis) | CMP-KDO + phospho-heptosyl-phospho-heptosyl-heptosyl-kdo2-lipidA => CMP + H+ + kdo-phospho-heptosyl-phospho-heptosyl-heptosyl-kdo2-lipidA | cytosol | - | - | -
rhamnosyltransferase I (LPS core biosynthesis) | 4 H+ + dTDP-rhamnose + kdo-phospho-heptosyl-phospho-heptosyl-heptosyl-kdo2-lipidA => dTDP + inner core oligosaccharide lipid A | cytosol | - | - | -
glucosyltransferase I (LPS core synthesis) | UDP-glucose + inner core oligosaccharide lipid A => UDP + 4 H+ + glucosyl-inner core oligosaccharide lipid A | cytosol | - | - | -
galactosyltransferase I (LPS core synthesis) | UDP-glucose + glucosyl-inner core oligosaccharide lipid A => UDP + galactosyl-glucosyl-inner core oligosaccharide lipid A | cytosol | - | - | -
glucosyltransferase II (LPS core synthesis) | UDP-glucose + galactosyl-glucosyl-inner core oligosaccharide lipid A => UDP + glucosyl-galactosyl-glucosyl-inner core oligosaccharide lipid A | cytosol | - | - | -
glucosyltransferase III (LPS core synthesis) | UDP-glucose + glucosyl-galactosyl-glucosyl-inner core oligosaccharide lipid A => UDP + glucosyl-glucosyl-galactosyl-glucosyl-inner core oligosaccharide lipid A | cytosol | - | - | -
heptosyltransferase IV (LPS core synthesis) | ADP-L-glycero-D-manno-heptose + glucosyl-glucosyl-galactosyl-glucosyl-inner core oligosaccharide lipid A => ADP + core oligosaccharide lipid A | cytosol | - | - | -